Phytohormone action > salicylic acid > perception and signal transduction
Arabidopsis thaliana, MapMan bin assignment (PLAZA 5.0)

Identifier: 11.8.2
Parent bin: Phytohormone action > salicylic acid
Child terms with annotated genes: Phytohormone action > salicylic acid > perception and signal transduction > receptor protein (NPR3/4) (2); Phytohormone action > salicylic acid > perception and signal transduction > receptor protein (NPR1) (2)

Phytohormone action > salicylic acid > perception and signal transduction > receptor protein (NPR3/4) (2):
NPR3 NPR4

Phytohormone action > salicylic acid > perception and signal transduction > receptor protein (NPR1) (2):
NPR1 AT4G26120
